Cysteine and methionine metabolism - Pedobacter steynii
KEGG pathway psty00270
Organism: Pedobacter steynii (Prokaryotes > Bacteria > Bacteroidota > Pedobacter)
Projected from a reference pathway through KEGG orthologs, so not all of it need apply to this organism.
Class: Metabolism > Amino acid metabolism

Methionine degradation (module M00035, complete in this genome)
1) L-Methionine => S-Adenosyl-L-methionine. Orthophosphate + Diphosphate + S-Adenosyl-L-methionine <=> ATP + L-Methionine + H2O (R00177, EC 2.5.1.6). Catalysed by S-adenosylmethionine synthetase: BFS30_06285.
2) S-Adenosyl-L-methionine => S-Adenosyl-L-homocysteine. S-Adenosyl-L-methionine + DNA cytosine <=> S-Adenosyl-L-homocysteine + 5-Methylcytosine in DNA (R04858, EC 2.1.1.37). Catalysed by DNA (cytosine-5)-methyltransferase 1: BFS30_19670, BFS30_24410.
3) S-Adenosyl-L-homocysteine => L-Homocysteine. S-Adenosyl-L-homocysteine + H2O <=> Adenosine + L-Homocysteine (R00192, EC 3.13.2.1). Catalysed by adenosylhomocysteinase: BFS30_07855.
4) L-Serine + L-Homocysteine => L-Cystathionine. L-Serine + L-Homocysteine <=> L-Cystathionine + H2O (R01290, EC 4.2.1.22). Catalysed by cystathionine beta-synthase: BFS30_02310.

Cysteine biosynthesis, serine => cysteine (module M00021, complete in this genome)
1) L-Serine <=> O-Acetyl-L-serine. L-Serine + Acetyl-CoA <=> O-Acetyl-L-serine + CoA (R00586, EC 2.3.1.30). Catalysed by serine O-acetyltransferase: BFS30_00130.
2) O-Acetyl-L-serine + Hydrogen sulfide => L-Cysteine. O-Acetyl-L-serine + Hydrogen sulfide <=> L-Cysteine + Acetate (R00897, EC 2.5.1.47). Catalysed by cysteine synthase: BFS30_18580.

Methionine biosynthesis, aspartate => homoserine => methionine (module M00017, partly present)
1) L-Aspartate => 4-Phospho-L-aspartate. ATP + L-Aspartate <=> ADP + 4-Phospho-L-aspartate (R00480, EC 2.7.2.4). Catalysed by aspartate kinase: BFS30_03875, BFS30_20330, BFS30_17650; bifunctional aspartokinase / homoserine dehydrogenase 1: BFS30_07280.
2) 4-Phospho-L-aspartate => L-Aspartate 4-semialdehyde. L-Aspartate 4-semialdehyde + Orthophosphate + NADP+ <=> 4-Phospho-L-aspartate + NADPH + H+ (R02291, EC 1.2.1.11). Catalysed by aspartate-semialdehyde dehydrogenase: BFS30_08010.
3) L-Aspartate 4-semialdehyde <=> L-Homoserine. L-Homoserine + NAD+ <=> L-Aspartate 4-semialdehyde + NADH + H+ (R01773, EC 1.1.1.3). Catalysed by homoserine dehydrogenase: BFS30_26540; bifunctional aspartokinase / homoserine dehydrogenase 1: BFS30_07280. Alternatively: L-Homoserine + NADP+ <=> L-Aspartate 4-semialdehyde + NADPH + H+ (R01775, EC 1.1.1.3). Catalysed by homoserine dehydrogenase: BFS30_26540; bifunctional aspartokinase / homoserine dehydrogenase 1: BFS30_07280.
4) L-Homoserine <=> O-Succinyl-L-homoserine. Succinyl-CoA + L-Homoserine <=> CoA + O-Succinyl-L-homoserine (R01777, EC 2.3.1.46). Catalysed by homoserine O-acetyltransferase/O-succinyltransferase: BFS30_26535.
5) O-Succinyl-L-homoserine => L-Cystathionine. O-Succinyl-L-homoserine + L-Cysteine <=> L-Cystathionine + Succinate (R03260, EC 2.5.1.48). Catalysed by cystathionine gamma-synthase: BFS30_26525.
6) From the product of step 3: L-Homoserine => O-Phospho-L-homoserine. ATP + L-Homoserine <=> ADP + O-Phospho-L-homoserine (R01771, EC 2.7.1.39). Catalysed by homoserine kinase: BFS30_07285.
7) O-Phospho-L-homoserine => L-Cystathionine. Reaction R13363. No gene is listed for this step.
8) L-Cystathionine => L-Homocysteine. Reaction R01286. No gene is listed for this step.
9) L-Homocysteine => L-Methionine. 5-Methyltetrahydrofolate + L-Homocysteine <=> Tetrahydrofolate + L-Methionine (R00946, EC 2.1.1.13). Catalysed by 5-methyltetrahydrofolate--homocysteine methyltransferase: BFS30_07305. Alternatively: 5-Methyltetrahydropteroyltri-L-glutamate + L-Homocysteine <=> Tetrahydropteroyltri-L-glutamate + L-Methionine (R04405, EC 2.1.1.14). Catalysed by 5-methyltetrahydropteroyltriglutamate--homocysteine methyltransferase: BFS30_18825.

Further reactions
- L-Cystathionine <=> L-Cysteine. L-Cystathionine + H2O <=> L-Cysteine + Ammonia + 2-Oxobutanoate (R01001, EC 4.4.1.1). Catalysed by cystathionine gamma-lyase: BFS30_17735.
- Methanethiol => L-Methionine. O-Acetyl-L-homoserine + Methanethiol <=> L-Methionine + Acetate (R00651, EC 2.5.1.49). Catalysed by O-acetylhomoserine (thiol)-lyase: BFS30_25635, BFS30_26530.
- 5'-Methylthioadenosine => 5'-S-Methyl-5'-thioinosine. 5'-Methylthioadenosine + H2O <=> 5'-S-Methyl-5'-thioinosine + Ammonia (R09660, EC 3.5.4.31). Catalysed by 5-methylthioadenosine/S-adenosylhomocysteine deaminase: BFS30_22150.
- S-Inosyl-L-homocysteine => S-Adenosyl-L-homocysteine. S-Adenosyl-L-homocysteine + H2O <=> S-Inosyl-L-homocysteine + Ammonia (R00193, EC 3.5.4.28). Catalysed by 5-methylthioadenosine/S-adenosylhomocysteine deaminase: BFS30_22150.
- L-Homoserine => O-Acetyl-L-homoserine. Acetyl-CoA + L-Homoserine <=> CoA + O-Acetyl-L-homoserine (R01776, EC 2.3.1.31). Catalysed by homoserine O-acetyltransferase/O-succinyltransferase: BFS30_26535.
- O-Acetyl-L-homoserine => L-Homocysteine. O-Acetyl-L-homoserine + Hydrogen sulfide <=> L-Homocysteine + Acetate (R01287, EC 2.5.1.49). Catalysed by O-acetylhomoserine (thiol)-lyase: BFS30_25635, BFS30_26530.
- O-Acetyl-L-homoserine => L-Homocysteine. O-Acetyl-L-homoserine + Thiosulfate + Thioredoxin + H+ <=> L-Homocysteine + Sulfite + Thioredoxin disulfide + Acetate (R02026). Catalysed by cystathionine gamma-synthase: BFS30_26525; O-acetylhomoserine (thiol)-lyase: BFS30_25635, BFS30_26530.
- O-Acetyl-L-homoserine => L-Cystathionine. O-Acetyl-L-homoserine + L-Cysteine <=> L-Cystathionine + Acetate (R03217, EC 2.5.1.48). Catalysed by cystathionine gamma-synthase: BFS30_26525.
- O-Succinyl-L-homoserine => 2-Oxobutanoate. O-Succinyl-L-homoserine + H2O <=> 2-Oxobutanoate + Succinate + Ammonia (R00999, EC 2.5.1.48). Catalysed by cystathionine gamma-synthase: BFS30_26525.
- 2-Oxobutanoate <=> (S)-2-Aminobutanoate. (S)-2-Aminobutanoate + 2-Oxoglutarate <=> 2-Oxobutanoate + L-Glutamate (R10991, EC 2.6.1.42). Catalysed by branched-chain amino acid aminotransferase: BFS30_03835, BFS30_11280, BFS30_09185.
- O-Succinyl-L-homoserine => L-Homocysteine. O-Succinyl-L-homoserine + Hydrogen sulfide <=> L-Homocysteine + Succinate (R01288, EC 2.5.1.48). Catalysed by cystathionine gamma-synthase: BFS30_26525.
- L-Cysteine <=> Pyruvate. L-Cysteine + H2O <=> Hydrogen sulfide + Pyruvate + Ammonia (R00782, EC 4.4.1.1). Catalysed by cystathionine gamma-lyase: BFS30_17735.
- 3-Sulfino-L-alanine => 3-Sulfinylpyruvate. 3-Sulfino-L-alanine + 2-Oxoglutarate <=> 3-Sulfinylpyruvate + L-Glutamate (R02619, EC 2.6.1.1). Catalysed by aspartate aminotransferase: BFS30_18455, BFS30_05795, BFS30_01690.
- L-Cysteine <=> Mercaptopyruvate. L-Cysteine + 2-Oxoglutarate <=> Mercaptopyruvate + Glutamate (R00896, EC 2.6.1.1). Catalysed by aspartate aminotransferase: BFS30_18455, BFS30_05795, BFS30_01690.
- L-Cysteate <=> 3-Sulfopyruvate. L-Cysteate + 2-Oxoglutarate <=> 3-Sulfopyruvate + L-Glutamate (R02433, EC 2.6.1.1). Catalysed by aspartate aminotransferase: BFS30_18455, BFS30_05795, BFS30_01690.
- L-Cystine => Thiocysteine. L-Cystine + H2O <=> Pyruvate + Ammonia + Thiocysteine (R02408, EC 4.4.1.1). Catalysed by cystathionine gamma-lyase: BFS30_17735.
- L-Serine => Dehydroalanine. L-Serine <=> Dehydroalanine + H2O (R00590, EC 4.3.1.17). Catalysed by L-serine dehydratase: BFS30_11150.
- O-Phospho-L-serine <=> 3-Phosphonooxypyruvate. O-Phospho-L-serine + 2-Oxoglutarate <=> 3-Phosphonooxypyruvate + L-Glutamate (R04173, EC 2.6.1.52). Catalysed by phosphoserine aminotransferase: BFS30_26620, BFS30_04340.
- 3-Phosphonooxypyruvate <=> 3-Phospho-D-glycerate. 3-Phospho-D-glycerate + NAD+ <=> 3-Phosphonooxypyruvate + NADH + H+ (R01513, EC 1.1.1.95). Catalysed by D-3-phosphoglycerate dehydrogenase / 2-oxoglutarate reductase: BFS30_26615, BFS30_11295, BFS30_07240.
- O-Phospho-L-serine => L-Cysteine. O-Phospho-L-serine + Hydrogen sulfide <=> L-Cysteine + Orthophosphate (R07274, EC 2.5.1.47). Catalysed by cysteine synthase: BFS30_18580.
- 1-Aminocyclopropane-1-carboxylate => 2-Oxobutanoate. 1-Aminocyclopropane-1-carboxylate + H2O <=> 2-Oxobutanoate + Ammonia (R00997, EC 3.5.99.7). Catalysed by 1-aminocyclopropane-1-carboxylate deaminase: BFS30_03845.
- O-Acetyl-L-serine => S-Sulfo-L-cysteine. O-Acetyl-L-serine + Thiosulfate <=> S-Sulfo-L-cysteine + Acetate (R03132, EC 2.5.1.144). Catalysed by S-sulfo-L-cysteine synthase (O-acetyl-L-serine-dependent): BFS30_00125.
- L-Methionine S-oxide => L-Methionine. L-Methionine + Thioredoxin disulfide + H2O <=> L-Methionine S-oxide + Thioredoxin (R02025, EC 1.8.4.14). Catalysed by L-methionine (R)-S-oxide reductase: BFS30_26020.
- (2R)-3-Sulfolactate <=> 3-Sulfopyruvate. (2R)-3-Sulfolactate + NAD+ <=> 3-Sulfopyruvate + NADH + H+ (R07136, EC 1.1.1.37). Catalysed by malate dehydrogenase: BFS30_13840.

Modules complete in this genome
- Cysteine biosynthesis, serine => cysteine (M00021)
- Methionine degradation (M00035)
- Cysteine biosynthesis, homocysteine + serine => cysteine (M00338)
